Target: GINS4
Organism: Homo sapiens
Evidence: text mining, prediction, high-throughput screens or automatic expansion of pathway diagrams; not curated as such by hand
Identifier: Q9BRT9
Protein name: DNA replication complex GINS protein SLD5

Text-mined or predicted regulation:
1. E2F4 (Transcription factor E2F4) regulates transcription of GINS4 [HTRIdb, PAZAR, DoRothEA confidence D; PMID 17531812]
2. Transcription factors without a cited paper, each regulates transcription of GINS4: CTCF [ENCODE-proximal, PAZAR, DoRothEA confidence D]; ETS1, FOS, FOXP1, TFAP2C [PAZAR, DoRothEA confidence D]; NFYB, RAD21 [ENCODE-proximal]; SATB1 [ReMap, DoRothEA confidence D]